Organism: Lotus japonicus
Source: MapMan bin assignment (PLAZA 5.0)

Genes assigned to this bin (4):
Lj1g0005010, Lj1g0017069, Lj4g0012822, Lj6g0018171

MapMan bin: Coenzyme metabolism > tetrapyrrol biosynthesis > heme biosynthesis and modification > ferrochelatase
Identifier: 7.12.5.1
Parent bin: Coenzyme metabolism > tetrapyrrol biosynthesis > heme biosynthesis and modification
